Glutamate metabolism in Endozoicomonas montiporae CL 33
Subsystem of EMBL GEMs Endozoicomonas montiporae CL 33, a genome-scale metabolic model of Endozoicomonas montiporae CL 33. It holds 6 reactions and 9 genes.
The model file names no subsystems; reactions are grouped by the subsystem or pathway that their identifiers have in BiGG, VMH, KEGG or MetaCyc, so a group may be only a fragment of its pathway.

1. Glutaminase (GLUNpp), EC 6.3.5.5
   L-Glutamine + H2O => L-Glutamate + Ammonium  (periplasm)
   Genes: WP_034873439.1

2. Glutamine synthetase (GLNS), EC 6.3.1.2
   ATP + L-Glutamate + Ammonium => ADP + L-Glutamine + H+ + Phosphate  (cytosol)
   Genes: WP_034876658.1 or WP_034877938.1

3. Glutaminase (GLUN), EC 6.3.5.5
   L-Glutamine + H2O => L-Glutamate + Ammonium  (cytosol)
   Genes: WP_034875243.1 or WP_034878032.1

4. Glutamate dehydrogenase  NAD (GLUDxi), EC 1.4.1.4
   L-Glutamate + H2O + NAD+ => 2-Oxoglutarate + H+ + NADH + Ammonium  (cytosol)
   Genes: WP_034872478.1

5. Glutamate dehydrogenase (NADP) (GLUDy), EC 1.4.1.4
   L-Glutamate + H2O + NADP+ <=> 2-Oxoglutarate + H+ + NADPH + Ammonium  (cytosol)
   Genes: WP_034878093.1

6. Glutamate synthase (NADPH) (GLUSy), EC 1.4.1.13
   2-Oxoglutarate + L-Glutamine + H+ + NADPH => 2 L-Glutamate + NADP+  (cytosol)
   Genes: WP_034875954.1 and WP_034875955.1

Genes: WP_034876658.1, WP_034877938.1, WP_034872478.1, WP_034878093.1, WP_034875243.1, WP_034878032.1, WP_034873439.1, WP_034875954.1, WP_034875955.1